# Pyrimidine metabolism - Candidatus Nitrohelix vancouverensis
KEGG pathway nva00240
Organism: Candidatus Nitrohelix vancouverensis (Prokaryotes > Bacteria > Nitrospinota > Nitrohelix)
The steps and any description are KEGG's general ones. This genome's genes are matched to them by orthology.
Only part of this genome's gene assignments is listed here.
Class: Metabolism > Nucleotide metabolism

## Pyrimidine deoxyribonucleotide biosynthesis, UDP => dTTP (module M00938, partly present)
Step 1: UDP => dUDP. Reaction R02018.
Step 2: dUDP <=> dUTP. ATP + dUDP <=> ADP + dUTP (R02331, EC 2.7.4.6). Catalysed by nucleoside-diphosphate kinase: ndk (G3M78_08835).
Step 3: dUTP => dUMP. dUTP + H2O <=> dUMP + Diphosphate (R02100, EC 3.6.1.23). Catalysed by dUTP diphosphatase: dut (G3M78_06760).
Step 4: dUMP => dTMP. Reaction R02101 or R06613.
Step 5: dTMP => dTDP. ATP + dTMP <=> ADP + dTDP (R02094, EC 2.7.4.9). Catalysed by dTMP kinase: tmk (G3M78_09470).
Step 6: dTDP <=> dTTP. ATP + dTDP <=> ADP + dTTP (R02093, EC 2.7.4.6). Catalysed by nucleoside-diphosphate kinase: ndk.

## Further reactions
* L-Glutamine => Carbamoyl phosphate. 2 ATP + L-Glutamine + HCO3- + H2O <=> 2 ADP + Orthophosphate + L-Glutamate + Carbamoyl phosphate (R00575, EC 6.3.5.5). Catalysed by carbamoyl-phosphate synthase large subunit: carB (G3M78_11615); carbamoyl-phosphate synthase small subunit: carA (G3M78_11605).
* Orotidine 5'-phosphate => UMP. Orotidine 5'-phosphate <=> UMP + CO2 (R00965, EC 4.1.1.23). Catalysed by orotidine-5'-phosphate decarboxylase: pyrF (G3M78_05580).
* UDP <=> UTP. ATP + UDP <=> ADP + UTP (R00156, EC 2.7.4.6). Catalysed by nucleoside-diphosphate kinase: ndk.
* CTP <=> CDP. ATP + CDP <=> ADP + CTP (R00570, EC 2.7.4.6). Catalysed by nucleoside-diphosphate kinase: ndk.
* Uracil => UMP. UMP + Diphosphate <=> Uracil + 5-Phospho-alpha-D-ribose 1-diphosphate (R00966, EC 2.4.2.9). Catalysed by pyrimidine operon attenuation protein / uracil phosphoribosyltransferase: pyrR (G3M78_11590).
* UMP => Uridine. UMP + H2O <=> Uridine + Orthophosphate (R00963, EC 3.1.3.5). Catalysed by 5'/3'-nucleotidase: surE (G3M78_13695).
* dUMP => dUDP. ATP + dUMP <=> ADP + dUDP (R02098, EC 2.7.4.9). Catalysed by dTMP kinase: tmk.
* dUMP => Deoxyuridine. dUMP + H2O <=> Deoxyuridine + Orthophosphate (R02102, EC 3.1.3.5). Catalysed by 5'/3'-nucleotidase: surE.
* dTMP => Thymidine. dTMP + H2O <=> Thymidine + Orthophosphate (R01569, EC 3.1.3.5). Catalysed by 5'/3'-nucleotidase: surE.
* dTTP => dTMP. dTTP + H2O <=> dTMP + Diphosphate (R11323, EC 3.6.1.9, 3.6.1.-). Catalysed by nucleoside triphosphate diphosphatase: mazG (G3M78_13430); nucleoside triphosphate pyrophosphatase: maf (G3M78_00535).
* UTP => UMP. UTP + H2O <=> UMP + Diphosphate (R00662, EC 3.6.1.9, 3.6.1.-). Catalysed by nucleoside triphosphate diphosphatase: mazG; nucleoside triphosphate pyrophosphatase: maf.
* CTP => CMP. CTP + H2O <=> CMP + Diphosphate (R00515, EC 3.6.1.9, 3.6.1.-). Catalysed by nucleoside triphosphate diphosphatase: mazG; nucleoside triphosphate pyrophosphatase: maf.
* CMP => Cytidine. CMP + H2O <=> Cytidine + Orthophosphate (R00511, EC 3.1.3.5). Catalysed by 5'/3'-nucleotidase: surE.
* dCDP <=> dCTP. ATP + dCDP <=> ADP + dCTP (R02326, EC 2.7.4.6). Catalysed by nucleoside-diphosphate kinase: ndk.
* dCMP => Deoxycytidine. dCMP + H2O <=> Deoxycytidine + Orthophosphate (R01664, EC 3.1.3.5). Catalysed by 5'/3'-nucleotidase: surE.
* 2'-Deoxy-5-hydroxymethylcytidine-5'-diphosphate => 2'-Deoxy-5-hydroxymethylcytidine-5'-triphosphate. 2'-Deoxy-5-hydroxymethylcytidine-5'-diphosphate + ATP <=> 2'-Deoxy-5-hydroxymethylcytidine-5'-triphosphate + ADP (R00139, EC 2.7.4.6). Catalysed by nucleoside-diphosphate kinase: ndk.
* 3'-UMP => Uridine. 3'-UMP + H2O <=> Uridine + Orthophosphate (R01877, EC 3.1.3.6). Catalysed by 5'/3'-nucleotidase: surE.
* 3'-CMP => Cytidine. 3'-CMP + H2O <=> Cytidine + Orthophosphate (R02370, EC 3.1.3.6). Catalysed by 5'/3'-nucleotidase: surE.
